Glutamate metabolism in Algoriella xinjiangensis XJ109
Subsystem of EMBL GEMs Algoriella xinjiangensis XJ109, a genome-scale metabolic model of Algoriella xinjiangensis XJ109. It holds 3 reactions and 4 genes.
The model file names no subsystems; reactions are grouped by the subsystem or pathway that their identifiers have in BiGG, VMH, KEGG or MetaCyc, so a group may be only a fragment of its pathway.

reaction | equation | compartment | EC | gene rule | PMID
Glutaminase | L-Glutamine + H2O -> L-Glutamate + Ammonium | periplasm | 6.3.5.5 | WP_092905977.1 | -
Glutamine synthetase | ATP + L-Glutamate + Ammonium -> ADP + L-Glutamine + H+ + Phosphate | cytosol | 6.3.1.2 | WP_092906978.1 | -
Glutaminase | L-Glutamine + H2O -> L-Glutamate + Ammonium | cytosol | 6.3.5.5 | WP_092908155.1 or WP_092910501.1 | -

Genes: WP_092906978.1, WP_092908155.1, WP_092910501.1, WP_092905977.1